Organism: Trichophyton soudanense CBS 452.61. Proteins placed by automatic annotation (unreviewed entries).

Sub-pathway: 2-oxobutanoate from L-threonine
Step 1 of 1: threonine ammonia-lyase (EC 4.3.1.19). Genes: H105_02168 (A0A022Y0R7)
  L-threonine = 2-oxobutanoate + NH4(+) [RHEA:22108]

Sub-pathway: L-isoleucine from 2-oxobutanoate
Step 1 of 4: acetolactate synthase (EC 2.2.1.6). Genes: H105_07714 (A0A022XGK6)
  2 pyruvate + H(+) = (2S)-2-acetolactate + CO2 [RHEA:25249]
Step 2 of 4: ketol-acid reductoisomerase (NADP(+)) (EC 1.1.1.86); ketol-acid reductoisomerase [NAD(P)(+)] (EC 1.1.1.383). Genes: H105_06163 (A0A022XM13)
  (2R)-2,3-dihydroxy-3-methylbutanoate + NADP(+) = (2S)-2-acetolactate + NADPH + H(+) [RHEA:22068]
  (2R,3R)-2,3-dihydroxy-3-methylpentanoate + NADP(+) = (S)-2-ethyl-2-hydroxy-3-oxobutanoate + NADPH + H(+) [RHEA:13493]
Step 3 of 4: dihydroxy-acid dehydratase (EC 4.2.1.9). Genes: H105_06127 (A0A022XLP8)
  (2R,3R)-2,3-dihydroxy-3-methylpentanoate = (S)-3-methyl-2-oxopentanoate + H2O [RHEA:27694]
  (2R)-2,3-dihydroxy-3-methylbutanoate = 3-methyl-2-oxobutanoate + H2O [RHEA:24809]

Not placed at a step:
Other members. Genes: H105_01192 (A0A022Y4L5)

Pathway: L-isoleucine biosynthesis (amino-acid biosynthesis) in Trichophyton soudanense CBS 452.61.
